A KEGG organism pathway
Organism: Callorhinchus milii (elephant shark) (Eukaryotes > Animals > other Vertebrates > Cartilaginous fishes)
Projected from a reference pathway through KEGG orthologs, so not all of it need apply to this organism.

## Genes
  103172249: ubiquitin-conjugating enzyme E2 R2 [K02207; EC 2.3.2.23]
  ube2r2 (103180980): ubiquitin-conjugating enzyme E2 R2 [K02207; EC 2.3.2.23]
  uba52 (103182052): ubiquitin-large subunit ribosomal protein L40e [K02927]
  rps27a (103177973): ubiquitin-40S ribosomal protein S27a [K02977]
  103182116: S-phase kinase-associated protein 1 [K03094]
  103183679: S-phase kinase-associated protein 1 [K03094]
  traf6 (103186026): TNF receptor-associated factor 6 [K03175; EC 2.3.2.27]
  121852210: LOW QUALITY PROTEIN: TNF receptor-associated factor 6-like [K03175; EC 2.3.2.27]
  uba1 (103176627): ubiquitin-like modifier-activating enzyme 1 isoform X1 [K03178; EC 6.2.1.45]
  cul1b (103187003): cullin-1b [K03347]
  anapc1 (103178938): anaphase-promoting complex subunit 1 [K03348]
  anapc2 (103182992): LOW QUALITY PROTEIN: anaphase-promoting complex subunit 2 [K03349]
  cdc27 (103172429): cell division cycle protein 27 homolog isoform X1 [K03350]
  anapc4 (103175832): anaphase-promoting complex subunit 4 isoform X1 [K03351]
  anapc5 (103184308): anaphase-promoting complex subunit 5 [K03352]
  cdc16 (103177562): cell division cycle protein 16 homolog [K03353]
  anapc7 (103184310): anaphase-promoting complex subunit 7 isoform X1 [K03354]
  cdc23 (103177272): cell division cycle protein 23 homolog [K03355]
  anapc10 (103182244): anaphase-promoting complex subunit 10 [K03357]
  anapc11 (103175514): anaphase-promoting complex subunit 11 [K03358]
  cdc26 (103182981): anaphase-promoting complex subunit CDC26 [K03359]
  103177316: F-box/WD repeat-containing protein 11 isoform X2 [K03362]
  cdc20 (103174617): cell division cycle protein 20 homolog [K03363]
  103177878: cell division cycle 20, cofactor of APC complex [K03363]
  fzr1a (103181912): fizzy/cell division cycle 20 related 1a [K03364]
  103182756: cell division cycle 20-like protein 1, cofactor of APC complex [K03364]
  rbx1 (103189242): E3 ubiquitin-protein ligase RBX1 [K03868; EC 2.3.2.32]
  cul3b (103175388): cullin-3b [K03869]
  cul2 (103178642): cullin 2 [K03870]
  vhl (103176805): von Hippel-Lindau disease tumor supressor [K03871]
  vhll (103186103): von Hippel-Lindau disease tumor supressor [K03871]
  eloc (103174573): elongin-C [K03872]
  elob (103171651): elongin-B [K03873]
  map3k1 (103177870): mitogen-activated protein kinase kinase kinase 1 [K04416; EC 2.7.11.25]
  siah1 (103176072): E3 ubiquitin-protein ligase Siah1 [K04506; EC 2.3.2.27]
  ube2l3b (103171618): ubiquitin-conjugating enzyme E2 L3b [K04552; EC 2.3.2.23]
  ube2j2 (103187429): ubiquitin-conjugating enzyme E2 J2 isoform X1 [K04554; EC 2.3.2.23]
  ube2g2 (103176923): ubiquitin-conjugating enzyme E2 G2 [K04555; EC 2.3.2.23]
  prkn (103176050): E3 ubiquitin-protein ligase parkin isoform X1 [K04556; EC 2.3.2.31]
  ube2kb (103175862): ubiquitin-conjugating enzyme E2Kb (UBC1 homolog, yeast) [K04649; EC 2.3.2.23]
  smurf2 (103175606): E3 ubiquitin-protein ligase SMURF2 [K04678; EC 2.3.2.26]
  smurf1 (103186890): E3 ubiquitin-protein ligase SMURF1 [K04678; EC 2.3.2.26]
  socs1a (103186065): suppressor of cytokine signaling 1 [K04694]
  103175554: suppressor of cytokine signaling 3 [K04696]
  pias1b (103189581): E3 SUMO-protein ligase PIAS1 [K04706; EC 2.3.2.-]
  cbl (103191373): E3 ubiquitin-protein ligase CBL [K04707; EC 2.3.2.27]
  103178709: E3 ubiquitin-protein ligase XIAP [K04725; EC 2.3.2.27]
  wwp2 (103175970): NEDD4-like E3 ubiquitin-protein ligase WWP2 isoform X1 [K05630; EC 2.3.2.26]
  103188616: E3 ubiquitin-protein ligase Itchy [K05632; EC 2.3.2.26]
  103185090: NEDD4-like E3 ubiquitin-protein ligase WWP1 isoform X2 [K05633; EC 2.3.2.26]
  mdm2 (103185308): E3 ubiquitin-protein ligase Mdm2 [K06643; EC 2.3.2.27]
  ube2c (103171783): ubiquitin-conjugating enzyme E2 C [K06688; EC 2.3.2.23]
  103174165: ubiquitin-conjugating enzyme E2 D4 [K06689; EC 2.3.2.23]
  103177626: ubiquitin-conjugating enzyme E2 D3 isoform X1 [K06689; EC 2.3.2.23]
  ube2d1b (103180915): ubiquitin-conjugating enzyme E2 D1 [K06689; EC 2.3.2.23]
  ube2d2 (103186426): ubiquitin-conjugating enzyme E2 D2 [K06689; EC 2.3.2.23]
  rhobtb1 (103180966): Rho-related BTB domain-containing protein 1/2 [K07868]
  103190310: Rho-related BTB domain-containing protein 1/2 [K07868]
  103177517: E3 ubiquitin-protein ligase Midline-1 [K08285; EC 2.3.2.27]
  ubb (103180537): ubiquitin B/C [K08770]
  ubc (103184273): polyubiquitin-C [K08770]
  stub1 (103186053): E3 ubiquitin-protein ligase CHIP [K09561; EC 2.3.2.27]
  103181357: F-box protein 2 [K10099]
  cop1 (103184806): E3 ubiquitin-protein ligase COP1 [K10143; EC 2.3.2.27]
  rchy1 (103177638): RING finger and CHY zinc finger domain-containing protein 1 [K10144; EC 2.3.2.27]
  fbxw7 (103185485): F-box and WD-40 domain protein 7 [K10260]
  fbxw8 (103184379): F-box and WD-40 domain protein 8 [K10264]
  klhl13 (103177920): kelch-like protein 9/13 [K10447]
  si:rp71-68n21.9 (103180175): kelch-like protein 9/13 [K10447]
  103180399: kelch-like protein 9/13 [K10447]
  keap1a (103182030): kelch-like protein 19 [K10456]
  keap1b (103188845): kelch-like protein 19 [K10456]
  ercc8 (103177805): DNA excision repair protein ERCC-8 isoform X1 [K10570]
  det1 (103189909): de-etiolated-1 [K10571]
  ube2al (103177550): ubiquitin conjugating enzyme E2 A, like [K10573; EC 2.3.2.23]
  ube2a (103179469): ubiquitin-conjugating enzyme E2 A [K10573; EC 2.3.2.23]
  103183683: ubiquitin-conjugating enzyme E2 B [K10573; EC 2.3.2.23]
  ube2g1a (103190364): ubiquitin-conjugating enzyme E2 G1a [K10575; EC 2.3.2.23]
  ube2h (103176964): ubiquitin-conjugating enzyme E2 H [K10576; EC 2.3.2.23]
  103189772: ubiquitin-conjugating enzyme E2 I [K10577]
  ube2j1 (103186205): ubiquitin-conjugating enzyme E2 J1 [K10578; EC 2.3.2.23]
  ube2m (103171625): NEDD8-conjugating enzyme Ubc12 [K10579; EC 2.3.2.34]
  103188865: ubiquitin-conjugating enzyme E2 N [K10580; EC 2.3.2.23]
  121849188: LOW QUALITY PROTEIN: ubiquitin-conjugating enzyme E2 N-like [K10580; EC 2.3.2.23]
  ube2o (103191118): (E3-independent) E2 ubiquitin-conjugating enzyme UBE2O [K10581; EC 2.3.2.24]
  ube2ql1 (103183196): ubiquitin-conjugating enzyme E2Q-like protein 1 [K10582; EC 2.3.2.23]
  103173437: ubiquitin-conjugating enzyme E2 U [K10584; EC 2.3.2.23]
  ube2z (103185710): ubiquitin-conjugating enzyme E2 Z [K10585; EC 2.3.2.23]
  birc6 (103181770): baculoviral IAP repeat-containing protein 6 [K10586; EC 2.3.2.23]
  ube3a (103177126): ubiquitin-protein ligase E3A isoform X3 [K10587; EC 2.3.2.26]
  ube3b (103184025): ubiquitin-protein ligase E3B [K10588; EC 2.3.2.26]
  ube3c (103188352): ubiquitin-protein ligase E3C [K10589; EC 2.3.2.26]
  trip12 (103179000): E3 ubiquitin-protein ligase TRIP12 isoform X1 [K10590; EC 2.3.2.26]
  nedd4a (103187186): E3 ubiquitin-protein ligase NEDD4a isoform X1 [K10591; EC 2.3.2.26]
  ubr5 (103175149): LOW QUALITY PROTEIN: E3 ubiquitin-protein ligase UBR5 [K10593; EC 2.3.2.26]
  103181023: probable E3 ubiquitin-protein ligase HERC1 [K10594; EC 2.3.2.26]
  herc1 (103188030): probable E3 ubiquitin-protein ligase HERC1 [K10594; EC 2.3.2.26]
  herc2 (103177122): E3 ubiquitin-protein ligase HERC2 isoform X1 [K10595; EC 2.3.2.26]
  ube4a (103180334): ubiquitin conjugation factor E4 A [K10596; EC 2.3.2.27]
  ube4b (103184239): ubiquitin conjugation factor E4 B isoform X1 [K10597; EC 2.3.2.27]
  ppil2 (103188579): RING-type E3 ubiquitin-protein ligase PPIL2 [K10598; EC 5.2.1.8]
  ubox5 (103181494): RING finger protein 37 [K10600; EC 2.3.2.27]
  103184898: E3 ubiquitin-protein ligase NHLRC1 [K10602; EC 2.3.2.27]
  103188405: E3 ubiquitin-protein ligase MGRN1 isoform X1 [K10604; EC 2.3.2.27]
  103189703: breast cancer type 1 susceptibility protein homolog isoform X2 [K10605; EC 2.3.2.27]
  fancl (103177958): E3 ubiquitin-protein ligase FANCL isoform X1 [K10606; EC 2.3.2.27]
  trim37 (103186917): E3 ubiquitin-protein ligase TRIM37 isoform X1 [K10608; EC 2.3.2.27]
  cul4b (103178581): LOW QUALITY PROTEIN: cullin-4B [K10609]
  103185525: cullin-4A isoform X1 [K10609]
  ddb1 (103174841): DNA damage-binding protein 1 isoform X1 [K10610]
  rnf7 (103178831): RING-box protein 2 [K10611]
  103186531: cullin-5 [K10612]
  103184500: probable E3 ubiquitin-protein ligase HERC3 isoform X1 [K10614; EC 2.3.2.26]
  herc4 (103181112): probable E3 ubiquitin-protein ligase HERC4 isoform X1 [K10615; EC 2.3.2.26]
  sae1 (103191308): SUMO-activating enzyme subunit 1 [K10684; EC 6.2.1.45]
  uba2 (103188058): SUMO-activating enzyme subunit 2 [K10685; EC 6.2.1.45]
  uba3 (103179785): NEDD8-activating enzyme E1 catalytic subunit isoform X1 [K10686; EC 6.2.1.64]
  ube2f (103187934): NEDD8-conjugating enzyme UBE2F isoform X1 [K10687; EC 2.3.2.34]
  ube2wb (103174572): ubiquitin-conjugating enzyme E2 W isoform X1 [K10688; EC 2.3.2.23, 2.3.2.25]
  uba6 (103177690): ubiquitin-like modifier-activating enzyme 6 isoform X1 [K10699; EC 6.2.1.45]
  anapc13 (103180306): anaphase-promoting complex subunit 13 [K12456]
  nedd4l (103184866): E3 ubiquitin-protein ligase NEDD4-like isoform X1 [K13305; EC 2.3.2.26]
  birc2 (103177430): baculoviral IAP repeat-containing protein 2 [K16060]
  birc7 (103175741): baculoviral IAP repeat-containing protein 7/8 [K16061]
  pias2 (103190945): E3 SUMO-protein ligase PIAS2 [K16063; EC 2.3.2.-]
  103183532: E3 SUMO-protein ligase PIAS4 isoform X1 [K16065; EC 2.3.2.27]
  ube2e3 (103176504): ubiquitin-conjugating enzyme E2 E3 [K20217; EC 2.3.2.23]
  ube2e2 (103179942): ubiquitin-conjugating enzyme E2 E2 [K20217; EC 2.3.2.23]
  103179943: ubiquitin-conjugating enzyme E2 E1 [K20217; EC 2.3.2.23]
  cblb (103180132): E3 ubiquitin-protein ligase CBL-B [K22517; EC 2.3.2.27]
  anapc15 (103171933): anaphase-promoting complex subunit 15 [K25228]
  anapc16 (103181282): anaphase-promoting complex subunit 16 isoform X1 [K25229]

This pathway is Ubiquitin mediated proteolysis - Callorhinchus milii (elephant shark).
KEGG pathway cmk04120
Class: Genetic Information Processing > Folding, sorting and degradation

Protein ubiquitination plays an important role in eukaryotic cellular processes. It mainly functions as a signal for 26S proteasome dependent protein degradation. The addition of ubiquitin to proteins being degraded is performed by a reaction cascade consisting of three enzymes, named E1 (ubiquitin activating enzyme), E2 (ubiquitin conjugating enzyme), and E3 (ubiquitin ligase). Each E3 has specificity to its substrate, or proteins to be targeted by ubiquitination. Many E3s are discovered in eukaryotes and they are classified into four types: HECT type, U-box type, single RING-finger type, and multi-subunit RING-finger type. Multi-subunit RING-finger E3s are exemplified by cullin-Rbx E3s and APC/C. They consist of a RING-finger-containing subunit (RBX1 or RBX2) that functions to bind E2s, a scaffold-like cullin molecule, adaptor proteins, and a target recognizing subunit that binds substrates.
